Sulfur metabolism in Actinomadura chibensis NBRC 106107
Subsystem of EMBL GEMs Actinomadura chibensis NBRC 106107, a genome-scale metabolic model of Actinomadura chibensis NBRC 106107. It holds 5 reactions and 3 genes.
The model file names no subsystems; reactions are grouped by the subsystem or pathway that their identifiers have in BiGG, VMH, KEGG or MetaCyc, so a group may be only a fragment of its pathway.

- Reduced FMN + O2 + Taurine → Aminoacetaldehyde + FMN + H+ + H2O + Sulfite in the cytosol. FMNH2 dependent monooxygenase, encoded by WP_067887479.1.
- Aminoacetaldehyde + H2O + NAD+ → Glycine + 2 H+ + NADH in the cytosol. Aminoacetaldehyde oxidation, no gene assigned.
- 5 H+ + 3 NADPH + Sulfite → 3 H2O + Hydrogen sulfide + 3 NADP+ in the cytosol. Sulfite reductase (NADPH2) (EC 1.8.1.2), no gene assigned.
- H2O + Bimane conjugated mycothiol (mtb) → 1D-myo-inositol 2-deoxy-D-glucopyranoside + Acetyl-cystine-bimane in the cytosol. MSHAMID, encoded by WP_067896574.1.
- Acetyl-CoA + Cys-1D-myo-inositol 2-deoxy-D-glucopyranoside → CoA + Mycothiol (reduced) in the cytosol. Mycothiol synthase, encoded by WP_067900133.1.

Genes: WP_067887479.1, WP_067896574.1, WP_067900133.1